EMBL GEMs Algoriphagus vanfongensis DSM 17529: Tyrosine metabolism
Organism: Algoriphagus vanfongensis DSM 17529
7 reactions and 5 genes.
The model file names no subsystems; reactions are grouped by the subsystem or pathway that their identifiers have in BiGG, VMH, KEGG or MetaCyc, so a group may be only a fragment of its pathway.

- 3-(4-Hydroxyphenyl)pyruvate + O2 -> CO2 + Homogentisate in the cytosol. 4 Hydroxyphenylpyruvateoxygen oxidoreductase (EC 1.13.11.27), encoded by WP_026953937.1.
- O2 + Homogentisate -> H+ + 4 Maleylacetoacetate in the cytosol. Homogentisateoxygen 1 2 oxidoreductase  decyclizing (EC 1.13.11.5), encoded by WP_026955409.1.
- 4 Maleylacetoacetate -> 4 Fumarylacetoacetate in the cytosol. Maleylacetoacetate isomerase (EC 5.2.1.2), no gene assigned.
- H2O + 4 Fumarylacetoacetate -> Acetoacetate + Fumarate + H+ in the cytosol. Fumarylacetoacetase (EC 3.7.1.2), encoded by WP_026956764.1.
- 5-Carboxymethyl-2-hydroxymuconate -> 5-Carboxy-2-oxohept-3-enedioate in the cytosol. 5 carboxymethyl 2 hydroxymuconate delta isomerase (EC 5.3.3.10), no gene assigned.
- 2-Hydroxyhepta-2-4-dienedioate <-> 2-Oxohept-3-ene-1,7-dioate in the cytosol. 2-hydroxyhepta-2,4-diene-1,7-dioate isomerase, encoded by WP_026954638.1.
- H2O + 2-Oxohept-3-ene-1,7-dioate -> 2,4-Dihydroxyhept-2-enedioate in the cytosol. 2-oxo-hept-3-ene-1,7-dioate hydratase (EC 4.2.1.-), encoded by WP_026954349.1.